MapMan bin: Chromatin organisation > nucleosome remodeling > SWI/SNF chromatin remodeling complexes > core modules
Species: Setaria viridis
Database: MapMan bin assignment (PLAZA 5.0)
Identifier: 12.4.1.1
Parent bin: Chromatin organisation > nucleosome remodeling > SWI/SNF chromatin remodeling complexes
Child terms with annotated genes: Chromatin organisation > nucleosome remodeling > SWI/SNF chromatin remodeling complexes > core modules > ATPase component SYD/BRM/MINU (4); Chromatin organisation > nucleosome remodeling > SWI/SNF chromatin remodeling complexes > core modules > component SWI3 (6); Chromatin organisation > nucleosome remodeling > SWI/SNF chromatin remodeling complexes > core modules > component SWP73 (2); Chromatin organisation > nucleosome remodeling > SWI/SNF chromatin remodeling complexes > core modules > component ARP7 (1); Chromatin organisation > nucleosome remodeling > SWI/SNF chromatin remodeling complexes > core modules > component BSH (1)

Chromatin organisation > nucleosome remodeling > SWI/SNF chromatin remodeling complexes > core modules > ATPase component SYD/BRM/MINU (4):
LOC117848440, LOC117852787, Sevir.2G237601, LOC117845438

Chromatin organisation > nucleosome remodeling > SWI/SNF chromatin remodeling complexes > core modules > component SWI3 (6):
LOC117841110, LOC117852204, LOC117863173, LOC117864446, LOC117867012, LOC129388413

Chromatin organisation > nucleosome remodeling > SWI/SNF chromatin remodeling complexes > core modules > component SWP73 (2):
LOC117833804, LOC117865412

Chromatin organisation > nucleosome remodeling > SWI/SNF chromatin remodeling complexes > core modules > component ARP7 (1):
- LOC117839708 (actin-related protein 7)

Chromatin organisation > nucleosome remodeling > SWI/SNF chromatin remodeling complexes > core modules > component BSH (1):
- LOC117846828 (chromatin structure-remodeling complex protein BSH)
